Organism: Digitaria exilis
Source: MapMan bin assignment (PLAZA 5.0)

Genes assigned to this bin (3):
- Dexi1A01G0024800
- DexiUA01G0023970
- DexiUA01G0008920

MapMan bin: Nucleotide metabolism > pyrimidines > de novo biosynthesis > carbamoyl phosphate synthetase heterodimer > small subunit
Identifier: 6.2.1.1.2
Parent bin: Nucleotide metabolism > pyrimidines > de novo biosynthesis > carbamoyl phosphate synthetase heterodimer
